L-proline biosynthesis in Photobacterium lipolyticum

Class: Amino-acid biosynthesis. Proteins placed by automatic annotation (unreviewed entries).

Sub-pathway: L-glutamate 5-semialdehyde from L-glutamate
Step 1 of 2: glutamate 5-kinase (EC 2.7.2.11). Genes: proB (C9I89_02830, A0A2T3N5H7)
  L-glutamate + ATP = L-glutamyl 5-phosphate + ADP [RHEA:14877]
Step 2 of 2: glutamate-5-semialdehyde dehydrogenase (EC 1.2.1.41). Genes: proA (C9I89_02825, A0A2T3N5C5)
  L-glutamate 5-semialdehyde + phosphate + NADP(+) = L-glutamyl 5-phosphate + NADPH + H(+) [RHEA:19541]

Sub-pathway: L-proline from L-glutamate 5-semialdehyde
Step 1 of 1: pyrroline-5-carboxylate reductase (EC 1.5.1.2). Genes: proC (C9I89_12855, A0A2T3MXI9)
  L-proline + NADP(+) = (S)-1-pyrroline-5-carboxylate + NADPH + 2 H(+) [RHEA:14109]
  L-proline + NAD(+) = (S)-1-pyrroline-5-carboxylate + NADH + 2 H(+) [RHEA:14105]
